Pathway: Glycolysis / Gluconeogenesis - Pantoea vagans C9-1
KEGG pathway pva00010
Organism: Pantoea vagans C9-1 (Prokaryotes > Bacteria > Enterobacteria > Pantoea)
Genes are placed on KEGG's reference pathway by orthology. The organism may not use every step.
Class: Metabolism > Carbohydrate metabolism

Glycolysis is the process of converting glucose into pyruvate and generating small amounts of ATP (energy) and NADH (reducing power). It is a central pathway that produces important precursor metabolites: six-carbon compounds of glucose-6P and fructose-6P and three-carbon compounds of glycerone-P, glyceraldehyde-3P, glycerate-3P, phosphoenolpyruvate, and pyruvate. Acetyl-CoA, another important precursor metabolite, is produced by oxidative decarboxylation of pyruvate. When the enzyme genes of this pathway are examined in completely sequenced genomes, the reaction steps of three-carbon compounds from glycerone-P to pyruvate form a conserved core module, which is found in almost all organisms and which sometimes contains operon structures in bacterial genomes. Gluconeogenesis is a synthesis pathway of glucose from noncarbohydrate precursors. It is essentially a reversal of glycolysis with minor variations of alternative paths.

[Glycolysis (Embden-Meyerhof pathway), glucose => pyruvate (module M00001, complete in this genome)]
1) alpha-D-Glucose => alpha-D-Glucose 6-phosphate. ATP + alpha-D-Glucose <=> ADP + alpha-D-Glucose 6-phosphate (R01786, EC 2.7.1.2). Catalysed by glucokinase: glk (Pvag_2179).
2) alpha-D-Glucose 6-phosphate <=> D-Fructose 6-phosphate (R13199, EC 5.3.1.9). Catalysed by glucose-6-phosphate isomerase: pgi (Pvag_3498).
3) D-Fructose 6-phosphate => D-Fructose 1,6-bisphosphate. ATP + D-Fructose 6-phosphate <=> ADP + D-Fructose 1,6-bisphosphate (R00756, EC 2.7.1.11). Catalysed by 6-phosphofructokinase 1: pfka1 (Pvag_1290), pfka3 (Pvag_3162).
4) D-Fructose 1,6-bisphosphate <=> Glycerone phosphate + D-Glyceraldehyde 3-phosphate (R01068, EC 4.1.2.13). Catalysed by fructose-bisphosphate aldolase, class II: fbaA (Pvag_1293), fba (Pvag_2544), cbbA (Pvag_3765).
5) Glycerone phosphate <=> D-Glyceraldehyde 3-phosphate. D-Glyceraldehyde 3-phosphate <=> Glycerone phosphate (R01015, EC 5.3.1.1). Catalysed by triosephosphate isomerase (TIM): tpiA (Pvag_3159).
6) D-Glyceraldehyde 3-phosphate <=> 3-Phospho-D-glyceroyl phosphate. D-Glyceraldehyde 3-phosphate + Orthophosphate + NAD+ <=> 3-Phospho-D-glyceroyl phosphate + NADH + H+ (R01061, EC 1.2.1.12). Catalysed by glyceraldehyde 3-phosphate dehydrogenase (phosphorylating): gapA (Pvag_1552).
7) 3-Phospho-D-glyceroyl phosphate <=> 3-Phospho-D-glycerate. ATP + 3-Phospho-D-glycerate <=> ADP + 3-Phospho-D-glyceroyl phosphate (R01512, EC 2.7.2.3). Catalysed by phosphoglycerate kinase: pgk (Pvag_2545).
8) 3-Phospho-D-glycerate <=> 2-Phospho-D-glycerate. 2-Phospho-D-glycerate <=> 3-Phospho-D-glycerate (R01518, EC 5.4.2.11). Catalysed by 2,3-bisphosphoglycerate-dependent phosphoglycerate mutase: gpma1 (Pvag_0576), gpma3 (Pvag_0972); 2,3-bisphosphoglycerate-dependent phosphoglycerate mutase: gpmB (Pvag_0057).
9) 2-Phospho-D-glycerate <=> Phosphoenolpyruvate. 2-Phospho-D-glycerate <=> Phosphoenolpyruvate + H2O (R00658, EC 4.2.1.11). Catalysed by enolase 1/2/3: eno1 (Pvag_0973), eno3 (Pvag_2458).
10) Phosphoenolpyruvate => Pyruvate. ATP + Pyruvate <=> ADP + Phosphoenolpyruvate (R00200, EC 2.7.1.40). Catalysed by pyruvate kinase: pykF (Pvag_1162), pykA (Pvag_1657).

[Gluconeogenesis, oxaloacetate => fructose-6P (module M00003, complete in this genome)]
1) Oxaloacetate => Phosphoenolpyruvate. ATP + Oxaloacetate <=> ADP + Phosphoenolpyruvate + CO2 (R00341, EC 4.1.1.49). Catalysed by phosphoenolpyruvate carboxykinase (ATP): pckA (Pvag_2949).
2) Phosphoenolpyruvate <=> 2-Phospho-D-glycerate. Reaction R00658 (eno1, eno3), as in step 9 of module M00001.
3) 2-Phospho-D-glycerate <=> 3-Phospho-D-glycerate. Reaction R01518 (gpma1, gpma3, gpmB), as in step 8 of module M00001.
4) 3-Phospho-D-glycerate <=> 3-Phospho-D-glyceroyl phosphate. Reaction R01512 (pgk), as in step 7 of module M00001.
5) 3-Phospho-D-glyceroyl phosphate <=> D-Glyceraldehyde 3-phosphate. Reaction R01061 (gapA), as in step 6 of module M00001.
6) D-Glyceraldehyde 3-phosphate <=> Glycerone phosphate. Reaction R01015 (tpiA), as in step 5 of module M00001.
7) Glycerone phosphate + D-Glyceraldehyde 3-phosphate <=> D-Fructose 1,6-bisphosphate. Reaction R01068 (fbaA, fba, cbbA), as in step 4 of module M00001.
8) D-Fructose 1,6-bisphosphate => D-Fructose 6-phosphate. D-Fructose 1,6-bisphosphate + H2O <=> D-Fructose 6-phosphate + Orthophosphate (R00762, EC 3.1.3.11). Catalysed by fructose-1,6-bisphosphatase II: glpX (Pvag_3153); fructose-1,6-bisphosphatase I: fbp (Pvag_2760).

[Pyruvate oxidation, pyruvate => acetyl-CoA (module M00307, complete in this genome)]
1) Pyruvate + Thiamin diphosphate => 2-(alpha-Hydroxyethyl)thiamine diphosphate. Pyruvate + Thiamin diphosphate <=> 2-(alpha-Hydroxyethyl)thiamine diphosphate + CO2 (R00014, EC 1.2.4.1). Catalysed by pyruvate dehydrogenase E1 component: aceE (Pvag_0147).
2) 2-(alpha-Hydroxyethyl)thiamine diphosphate + Enzyme N6-(lipoyl)lysine <=> [Dihydrolipoyllysine-residue acetyltransferase] S-acetyldihydrolipoyllysine + Thiamin diphosphate (R03270, EC 1.2.4.1). Catalysed by pyruvate dehydrogenase E1 component: aceE.
3) [Dihydrolipoyllysine-residue acetyltransferase] S-acetyldihydrolipoyllysine <=> Acetyl-CoA + Enzyme N6-(dihydrolipoyl)lysine. Acetyl-CoA + Enzyme N6-(dihydrolipoyl)lysine <=> CoA + [Dihydrolipoyllysine-residue acetyltransferase] S-acetyldihydrolipoyllysine (R02569, EC 2.3.1.12). Catalysed by pyruvate dehydrogenase E2 component (dihydrolipoyllysine-residue acetyltransferase): aceF (Pvag_0148).
Alternative to steps 1-3: Pyruvate => Acetyl-CoA. Pyruvate + CoA + NAD+ <=> Acetyl-CoA + CO2 + NADH + H+ (R00209, EC 1.2.1.104). Catalysed by pyruvate dehydrogenase E1 component: aceE; dihydrolipoyl dehydrogenase: lpdA (Pvag_0149); pyruvate dehydrogenase E2 component (dihydrolipoyllysine-residue acetyltransferase): aceF.
4) Enzyme N6-(dihydrolipoyl)lysine <=> Enzyme N6-(lipoyl)lysine. Enzyme N6-(dihydrolipoyl)lysine + NAD+ <=> Enzyme N6-(lipoyl)lysine + NADH + H+ (R07618, EC 1.8.1.4). Catalysed by dihydrolipoyl dehydrogenase: lpdA.

[Further reactions]
alpha-D-Glucose <=> beta-D-Glucose (R01602, EC 5.1.3.3). Catalysed by aldose 1-epimerase: galM (Pvag_0577).
beta-D-Glucose => beta-D-Glucose 6-phosphate. ATP + beta-D-Glucose <=> ADP + beta-D-Glucose 6-phosphate (R01600, EC 2.7.1.2). Catalysed by glucokinase: glk.
alpha-D-Glucose 6-phosphate <=> beta-D-Glucose 6-phosphate (R02739, EC 5.1.3.15, 5.3.1.9). Catalysed by glucose-6-phosphate 1-epimerase: yeaD (Pvag_1553); glucose-6-phosphate isomerase: pgi.
alpha-D-Glucose 6-phosphate <=> beta-D-Fructose 6-phosphate (R02740, EC 5.3.1.9). Catalysed by glucose-6-phosphate isomerase: pgi.
Pyruvate <=> Phosphoenolpyruvate. ATP + Pyruvate + H2O <=> AMP + Phosphoenolpyruvate + Orthophosphate (R00199, EC 2.7.9.2). Catalysed by pyruvate, water dikinase: ppsA (Pvag_1150).
Acetate => Acetyl-CoA. ATP + Acetate + CoA <=> AMP + Diphosphate + Acetyl-CoA (R00235, EC 6.2.1.1). Catalysed by acetyl-CoA synthetase: acs (Pvag_3549).
Acetaldehyde <=> Acetate. Acetaldehyde + NAD+ + H2O <=> Acetate + NADH + H+ (R00710, EC 1.2.1.3). Catalysed by aldehyde dehydrogenase (NAD+): aldH (Pvag_1888).
Acetaldehyde <=> Acetate. Acetaldehyde + NADP+ + H2O <=> Acetate + NADPH + H+ (R00711, EC 1.2.1.-). Catalysed by aldehyde dehydrogenase: aldB (Pvag_1020).
Ethanol <=> Acetaldehyde. Ethanol + NADP+ <=> Acetaldehyde + NADPH + H+ (R00746, EC 1.1.1.2). Catalysed by alcohol/geraniol dehydrogenase (NADP+): yjgB (Pvag_pPag10027); alcohol dehydrogenase (NADP+): adhc3 (Pvag_3528), yahK (Pvag_pPag30429).
Ethanol <=> Acetaldehyde. Ethanol + NAD+ <=> Acetaldehyde + NADH + H+ (R00754, EC 1.1.1.1). Catalysed by S-(hydroxymethyl)glutathione dehydrogenase / alcohol dehydrogenase: adhc1 (Pvag_2032); acetaldehyde dehydrogenase / alcohol dehydrogenase: adhE (Pvag_1532); alcohol dehydrogenase, propanol-preferring: adhP (Pvag_1623).
D-Glucose 1-phosphate => alpha-D-Glucose. D-Glucose 1-phosphate + H2O <=> alpha-D-Glucose + Orthophosphate (R00947, EC 3.1.3.10). Catalysed by glucose-1-phosphatase: agp (Pvag_0795); glucose-1-phosphatase: yihX (Pvag_3221).
D-Glucose 1-phosphate <=> alpha-D-Glucose 6-phosphate (R00959, EC 5.4.2.2). Catalysed by phosphoglucomutase: pgm (Pvag_0529).
D-Glucose => alpha-D-Glucose 6-phosphate. Protein N(pi)-phospho-L-histidine + D-Glucose <=> Protein histidine + alpha-D-Glucose 6-phosphate (R02738, EC 2.7.1.199). Catalysed by sugar PTS system EIIA component: crr (Pvag_2205); glucose PTS system EIICB or EIICBA component: ptsG (Pvag_0902); maltose/glucose PTS system EIICB component: malX (Pvag_1476).
Salicin => Salicin 6-phosphate. Protein N(pi)-phospho-L-histidine + Salicin <=> Protein histidine + Salicin 6-phosphate (R04394, EC 2.7.1.-). Catalysed by beta-glucoside (arbutin/salicin/cellobiose) PTS system EIICB component: ascF (Pvag_pPag30436); sugar PTS system EIIA component: crr.
Salicin 6-phosphate => beta-D-Glucose 6-phosphate. Salicin 6-phosphate + H2O <=> Salicyl alcohol + beta-D-Glucose 6-phosphate (R05134, EC 3.2.1.86). Catalysed by 6-phospho-beta-glucosidase: bglA (Pvag_2525), bglB (Pvag_pPag30318), ascB (Pvag_pPag30437).
Arbutin => Arbutin 6-phosphate. Protein N(pi)-phospho-L-histidine + Arbutin <=> Protein histidine + Arbutin 6-phosphate (R05132, EC 2.7.1.-). Catalysed by beta-glucoside (arbutin/salicin/cellobiose) PTS system EIICB component: ascF; sugar PTS system EIIA component: crr.
Arbutin 6-phosphate => beta-D-Glucose 6-phosphate. Arbutin 6-phosphate + H2O <=> Hydroquinone + beta-D-Glucose 6-phosphate (R05133, EC 3.2.1.86). Catalysed by 6-phospho-beta-glucosidase: bglA, bglB, ascB.
Ethanol => Acetaldehyde. Ethanol + Ubiquinone <=> Acetaldehyde + Ubiquinol (R09479, EC 1.1.5.5). Catalysed by alcohol dehydrogenase (quinone), cytochrome c subunit: Pvag_3561.

[Compounds on the reference map, across all species]
Pyruvate; Acetyl-CoA; D-Glucose; Acetate; Oxaloacetate; Thiamin diphosphate; Phosphoenolpyruvate; Acetaldehyde; D-Fructose 6-phosphate; D-Glucose 1-phosphate; Glycerone phosphate; D-Glyceraldehyde 3-phosphate; (S)-Lactate; 3-Phospho-D-glycerate; beta-D-Glucose; 3-Phospho-D-glyceroyl phosphate; alpha-D-Glucose; D-Fructose 1,6-bisphosphate; Ethanol; 2-Phospho-D-glycerate; alpha-D-Glucose 6-phosphate; 2,3-Bisphospho-D-glycerate; beta-D-Glucose 6-phosphate; Salicin; 2-(alpha-Hydroxyethyl)thiamine diphosphate; Arbutin; Arbutin 6-phosphate; Salicin 6-phosphate; Enzyme N6-(lipoyl)lysine; Enzyme N6-(dihydrolipoyl)lysine; [Dihydrolipoyllysine-residue acetyltransferase] S-acetyldihydrolipoyllysine

[Modules complete in this genome]
Glycolysis, core module involving three-carbon compounds (M00002)
Gluconeogenesis, oxaloacetate => fructose-6P (M00003)
Glycolysis (Embden-Meyerhof pathway), glucose => pyruvate (M00001)
Pyruvate oxidation, pyruvate => acetyl-CoA (M00307)

[Related pathways]
Citrate cycle (TCA cycle); Pentose phosphate pathway; Starch and sucrose metabolism; Pyruvate metabolism; Propanoate metabolism; Carbon fixation by Calvin cycle
